A KEGG organism pathway
Organism: Methylotuvimicrobium buryatense (Prokaryotes > Bacteria > other Gammaproteobacteria > Methylotuvimicrobium)
The steps and any description are KEGG's general ones. This genome's genes are matched to them by orthology.

Reactions
  L-Tyrosine <=> 3-(4-Hydroxyphenyl)pyruvate. L-Tyrosine + 2-Oxoglutarate <=> 3-(4-Hydroxyphenyl)pyruvate + L-Glutamate (R00734, EC 2.6.1.1, 2.6.1.9). Catalysed by aspartate aminotransferase: EQU24_07340; histidinol-phosphate aminotransferase: EQU24_03120, EQU24_14385.
  Prephenate => 3-(4-Hydroxyphenyl)pyruvate. Prephenate + NAD+ <=> 3-(4-Hydroxyphenyl)pyruvate + CO2 + NADH + H+ (R01728, EC 1.3.1.12). Catalysed by prephenate dehydrogenase: EQU24_14380.

The pathway described above: Novobiocin biosynthesis - Methylotuvimicrobium buryatense
KEGG pathway mbur00401
Class: Metabolism > Biosynthesis of other secondary metabolites
